Steroid biosynthesis - Odocoileus virginianus (white-tailed deer)
KEGG pathway ovr00100
Organism: Odocoileus virginianus (white-tailed deer) (Eukaryotes > Animals > Mammals > Artiodactyla)
Genes are placed on KEGG's reference pathway by orthology. The organism may not use every step.
Class: Metabolism > Lipid metabolism

Cholesterol biosynthesis, FPP => cholesterol (module M00101, complete in this genome):
1) trans,trans-Farnesyl diphosphate => Presqualene diphosphate. 2 trans,trans-Farnesyl diphosphate <=> Diphosphate + Presqualene diphosphate (R00702, EC 2.5.1.21). Catalysed by farnesyl-diphosphate farnesyltransferase: FDFT1 (110127098).
2) Presqualene diphosphate => Squalene. Presqualene diphosphate + NADPH + H+ <=> Diphosphate + Squalene + NADP+ (R02872, EC 2.5.1.21). Catalysed by farnesyl-diphosphate farnesyltransferase: FDFT1.
3) Squalene => (S)-2,3-Epoxysqualene. Squalene + Oxygen + [Reduced NADPH---hemoprotein reductase] <=> (S)-2,3-Epoxysqualene + [Oxidized NADPH---hemoprotein reductase] + H2O (R02874, EC 1.14.14.17). Catalysed by squalene monooxygenase: SQLE (110139313).
4) (S)-2,3-Epoxysqualene <=> Lanosterol (R03199, EC 5.4.99.7). Catalysed by lanosterol synthase: LSS (110127005).
5) Lanosterol => 4,4-Dimethyl-5alpha-cholesta-8,14,24-trien-3beta-ol. Lanosterol + 3 [Reduced NADPH---hemoprotein reductase] + 3 Oxygen <=> 4,4-Dimethyl-5alpha-cholesta-8,14,24-trien-3beta-ol + Formate + 3 [Oxidized NADPH---hemoprotein reductase] + 4 H2O (R05640, EC 1.14.14.154). Catalysed by sterol 14alpha-demethylase: CYP51A1 (110135540).
6) 4,4-Dimethyl-5alpha-cholesta-8,14,24-trien-3beta-ol => 14-Demethyllanosterol. 14-Demethyllanosterol + NADP+ <=> 4,4-Dimethyl-5alpha-cholesta-8,14,24-trien-3beta-ol + NADPH + H+ (R05639, EC 1.3.1.70). Catalysed by Delta14-sterol reductase: TM7SF2 (110152542); Delta14-sterol reductase (lamin-B receptor): LBR (110128621).
7) 14-Demethyllanosterol => 4alpha-Methylzymosterol-4-carboxylate. 14-Demethyllanosterol + 6 Ferrocytochrome b5 + 3 Oxygen + 6 H+ <=> 4alpha-Methylzymosterol-4-carboxylate + 6 Ferricytochrome b5 + 4 H2O (R07509, EC 1.14.18.9). Catalysed by methylsterol monooxygenase: MSMO1 (110141259).
8) 4alpha-Methylzymosterol-4-carboxylate => 3-Keto-4-methylzymosterol. 4alpha-Methylzymosterol-4-carboxylate + NADP+ <=> 3-Keto-4-methylzymosterol + NADPH + H+ + CO2 (R07494, EC 1.1.1.170). Catalysed by sterol-4alpha-carboxylate 3-dehydrogenase (decarboxylating): NSDHL (110143856).
9) 3-Keto-4-methylzymosterol => 4alpha-Methylzymosterol. 3-Keto-4-methylzymosterol + NADPH + H+ <=> 4alpha-Methylzymosterol + NADP+ (R07495, EC 1.1.1.270). Catalysed by 17beta-estradiol 17-dehydrogenase / 3beta-hydroxysteroid 3-dehydrogenase: HSD17B7 (110124340).
10) 4alpha-Methylzymosterol => 4alpha-Carboxy-5alpha-cholesta-8,24-dien-3beta-ol. 4alpha-Methylzymosterol + 6 Ferrocytochrome b5 + 3 Oxygen + 6 H+ <=> 4alpha-Carboxy-5alpha-cholesta-8,24-dien-3beta-ol + 6 Ferricytochrome b5 + 4 H2O (R12403, EC 1.14.18.9). Catalysed by methylsterol monooxygenase: MSMO1.
11) 4alpha-Carboxy-5alpha-cholesta-8,24-dien-3beta-ol => Zymosterone. 4alpha-Carboxy-5alpha-cholesta-8,24-dien-3beta-ol + NADP+ <=> Zymosterone + NADPH + H+ + CO2 (R12404, EC 1.1.1.170). Catalysed by sterol-4alpha-carboxylate 3-dehydrogenase (decarboxylating): NSDHL.
12) Zymosterone => Zymosterol. Zymosterone + NADPH + H+ <=> Zymosterol + NADP+ (R12405, EC 1.1.1.270). Catalysed by 17beta-estradiol 17-dehydrogenase / 3beta-hydroxysteroid 3-dehydrogenase: HSD17B7.
13) Zymosterol <=> 5alpha-Cholest-8-en-3beta-ol. Zymosterol + NADPH + H+ <=> 5alpha-Cholest-8-en-3beta-ol + NADP+ (R07498, EC 1.3.1.72). Catalysed by Delta24-sterol reductase: DHCR24 (110123463).
14) 5alpha-Cholest-8-en-3beta-ol => Lathosterol. Lathosterol <=> 5alpha-Cholest-8-en-3beta-ol (R03353, EC 5.3.3.5). Catalysed by cholestenol Delta-isomerase: EBP (110142172).
15) Lathosterol => 7-Dehydrocholesterol. Lathosterol + 2 Ferrocytochrome b5 + Oxygen + 2 H+ <=> 7-Dehydrocholesterol + 2 Ferricytochrome b5 + 2 H2O (R07215, EC 1.14.19.20). Catalysed by Delta7-sterol 5-desaturase: SC5D (110135980).
16) 7-Dehydrocholesterol => Cholesterol. Cholesterol + NAD+ <=> 7-Dehydrocholesterol + NADH + H+ (R01451, EC 1.3.1.21). Catalysed by 7-dehydrocholesterol reductase: DHCR7 (110125209). Alternatively: Cholesterol + NADP+ <=> 7-Dehydrocholesterol + NADPH + H+ (R01456, EC 1.3.1.21). Catalysed by 7-dehydrocholesterol reductase: DHCR7.

Cholecalciferol biosynthesis (module M00103, complete in this genome):
1) 7-Dehydrocholesterol => Vitamin D3. 7-Dehydrocholesterol + hn <=> Vitamin D3 (R03311). Non-enzymatic.
2) Vitamin D3 => Calcidiol. Calcidiol + [Oxidized NADPH---hemoprotein reductase] + H2O <=> Vitamin D3 + [Reduced NADPH---hemoprotein reductase] + Oxygen (R03611, EC 1.14.14.24). Catalysed by vitamin D 25-hydroxylase: CYP2R1 (110141758).
3) Calcidiol => Calcitriol. Calcidiol + 2 Reduced adrenal ferredoxin + 2 H+ + Oxygen <=> Calcitriol + Oxidized adrenal ferredoxin + H2O (R03610, EC 1.14.15.18). Catalysed by calcidiol 1-monooxygenase (25-hydroxyvitamin D3 1alpha-hydroxylase): CYP27B1 (110124817).

Further reactions:
- Obtusifoliol => 4alpha-Methyl-5alpha-ergosta-8,14,24(28)-trien-3beta-ol. Obtusifoliol + 3 [Reduced NADPH---hemoprotein reductase] + 3 Oxygen <=> 4alpha-Methyl-5alpha-ergosta-8,14,24(28)-trien-3beta-ol + Formate + 3 [Oxidized NADPH---hemoprotein reductase] + 4 H2O (R05731, EC 1.14.14.154). Catalysed by sterol 14alpha-demethylase: CYP51A1.
- 4alpha-Methyl-5alpha-ergosta-8,14,24(28)-trien-3beta-ol => 4alpha-Methylfecosterol. 4alpha-Methyl-5alpha-ergosta-8,14,24(28)-trien-3beta-ol + NADPH + H+ <=> 4alpha-Methylfecosterol + NADP+ (R07483, EC 1.3.1.70). Catalysed by Delta14-sterol reductase: TM7SF2.
- 4alpha-Methylfecosterol <=> 24-Methylenelophenol (R07484, EC 5.3.3.5). Catalysed by cholestenol Delta-isomerase: EBP.
- Delta7-Avenasterol => 5-Dehydroavenasterol. Delta7-Avenasterol + 2 Ferrocytochrome b5 + Oxygen + 2 H+ <=> 5-Dehydroavenasterol + 2 Ferricytochrome b5 + 2 H2O (R07486, EC 1.14.19.20). Catalysed by Delta7-sterol 5-desaturase: SC5D.
- 5-Dehydroavenasterol <=> Isofucosterol (R07487, EC 1.3.1.21). Catalysed by 7-dehydrocholesterol reductase: DHCR7.
- Isofucosterol => beta-Sitosterol. Isofucosterol + NADPH + H+ <=> beta-Sitosterol + NADP+ (R07488, EC 1.3.1.-). Catalysed by Delta24-sterol reductase: DHCR24.
- Episterol => 5-Dehydroepisterol. Episterol + 2 Ferrocytochrome b5 + Oxygen + 2 H+ <=> 5-Dehydroepisterol + 2 Ferricytochrome b5 + 2 H2O (R07491, EC 1.14.19.20). Catalysed by Delta7-sterol 5-desaturase: SC5D.
- 5-Dehydroepisterol <=> 24-Methylenecholesterol (R07492, EC 1.3.1.21). Catalysed by 7-dehydrocholesterol reductase: DHCR7.
- 24-Methylenecholesterol => Campesterol. 24-Methylenecholesterol + NADPH + H+ <=> Campesterol + NADP+ (R07493, EC 1.3.1.-). Catalysed by Delta24-sterol reductase: DHCR24.
- Episterol => 5,7,24(28)-Ergostatrienol. Episterol + 2 Ferrocytochrome b5 + Oxygen + 2 H+ <=> 5,7,24(28)-Ergostatrienol + 2 Ferricytochrome b5 + 2 H2O (R07505). Catalysed by Delta7-sterol 5-desaturase: SC5D.
- 24-Methylenecholesterol => 24-epi-Campesterol. 24-Methylenecholesterol + NADPH + H+ <=> 24-epi-Campesterol + NADP+ (R11096, EC 1.3.1.-). Catalysed by Delta24-sterol reductase: DHCR24.
- Lanosterol <=> 24,25-Dihydrolanosterol. Lanosterol + NADPH + H+ <=> 24,25-Dihydrolanosterol + NADP+ (R03689, EC 1.3.1.72). Catalysed by Delta24-sterol reductase: DHCR24.
- Lanosterol => 4,4-Dimethyl-5alpha-cholesta-8,14,24-trien-3beta-ol. Lanosterol + 6 Reduced ferredoxin + 6 H+ + 3 Oxygen <=> 4,4-Dimethyl-5alpha-cholesta-8,14,24-trien-3beta-ol + Formate + 6 Oxidized ferredoxin + 4 H2O (R12323, EC 1.14.15.36). Catalysed by sterol 14alpha-demethylase: CYP51A1.
- 14-Demethyllanosterol <=> 4,4-Dimethyl-5alpha-cholesta-8-en-3beta-ol. 14-Demethyllanosterol + NADPH + H+ <=> 4,4-Dimethyl-5alpha-cholesta-8-en-3beta-ol + NADP+ (R07499, EC 1.3.1.72). Catalysed by Delta24-sterol reductase: DHCR24.
- Zymosterol <=> 5alpha-Cholesta-7,24-dien-3beta-ol (R04804, EC 5.3.3.5). Catalysed by cholestenol Delta-isomerase: EBP.
- 7-Dehydrodesmosterol <=> 7-Dehydrocholesterol. 7-Dehydrodesmosterol + NADPH + H+ <=> 7-Dehydrocholesterol + NADP+ (R07507, EC 1.3.1.72). Catalysed by Delta24-sterol reductase: DHCR24.
- Lathosterol <=> 5alpha-Cholesta-7,24-dien-3beta-ol. Lathosterol + NADP+ <=> 5alpha-Cholesta-7,24-dien-3beta-ol + NADPH + H+ (R05703, EC 1.3.1.72). Catalysed by Delta24-sterol reductase: DHCR24.
- Cholesterol <=> Desmosterol. Cholesterol + NADP+ <=> Desmosterol + H+ + NADPH (R01457, EC 1.3.1.72). Catalysed by Delta24-sterol reductase: DHCR24.
- Cholesterol <=> Cholesterol ester. Acyl-CoA + Cholesterol <=> CoA + Cholesterol ester (R01461, EC 2.3.1.26). Catalysed by sterol O-acyltransferase: SOAT1 (110121573), SOAT2 (110138220).
- Cholesterol ester => Cholesterol. Cholesterol ester + H2O <=> Cholesterol + Fatty acid (R01462, EC 3.1.1.13). Catalysed by lysosomal acid lipase/cholesteryl ester hydrolase: LIPA (110151291); bile salt-stimulated lipase: CEL (110148784).
- Calcidiol => Secalciferol. Calcidiol + 2 Reduced adrenal ferredoxin + 2 H+ + Oxygen <=> Secalciferol + 2 Oxidized adrenal ferredoxin + H2O (R09516, EC 1.14.15.16). Catalysed by vitamin D3 24-hydroxylase: CYP24A1 (110151247).
- Calcitriol => Calcitetrol. Calcitriol + 2 Reduced adrenal ferredoxin + 2 H+ + Oxygen <=> Calcitetrol + 2 Oxidized adrenal ferredoxin + H2O (R09515, EC 1.14.15.16). Catalysed by vitamin D3 24-hydroxylase: CYP24A1.

Modules complete in this genome:
- Cholecalciferol biosynthesis (M00103)
- Cholesterol biosynthesis, FPP => cholesterol (M00101)
